EMBL GEMs Chryseobacterium indologenes CI 885: Glycerophospholipid metabolism
Organism: Chryseobacterium indologenes CI 885
92 reactions and 14 genes.
The model file names no subsystems; reactions are grouped by the subsystem or pathway that their identifiers have in BiGG, VMH, KEGG or MetaCyc, so a group may be only a fragment of its pathway.

1. Diacylglycerol kinase (n-C12:0) (DAGK120)
   1,2-Diacyl-sn-glycerol (didodecanoyl, n-C12:0) + ATP → ADP + H+ + 1,2-didodecanoyl-sn-glycerol 3-phosphate  (cytosol)
   Genes: WP_062696774.1

2. CDP-diacylglycerol synthetase (n-C12:0) (DASYN120), EC 2.7.7.41
   CTP + H+ + 1,2-didodecanoyl-sn-glycerol 3-phosphate → CDP-1,2-didodecanoylglycerol + Diphosphate  (cytosol)
   Genes: WP_062697594.1 or WP_062698122.1 or WP_062702428.1

3. Phosphatidylglycerol synthase (n-C12:0) (PGSA120), EC 2.7.8.5
   CDP-1,2-didodecanoylglycerol + Glycerol 3-phosphate → CMP + H+ + Phosphatidylglycerophosphate (didodecanoyl, n-C12:0)  (cytosol)

4. Diacylglycerol kinase (n-C14:0) (DAGK140)
   1,2-Diacyl-sn-glycerol (ditetradecanoyl, n-C14:0) + ATP → ADP + H+ + 1,2-ditetradecanoyl-sn-glycerol 3-phosphate  (cytosol)
   Genes: WP_062696774.1

5. CDP-diacylglycerol synthetase (n-C14:0) (DASYN140), EC 2.7.7.41
   CTP + H+ + 1,2-ditetradecanoyl-sn-glycerol 3-phosphate → CDP-1,2-ditetradecanoylglycerol + Diphosphate  (cytosol)
   Genes: WP_062697594.1 or WP_062698122.1 or WP_062702428.1

6. Phosphatidylglycerol synthase (n-C14:0) (PGSA140)
   CDP-1,2-ditetradecanoylglycerol + Glycerol 3-phosphate → CMP + H+ + Phosphatidylglycerophosphate (ditetradecanoyl, n-C14:0)  (cytosol)

7. Diacylglycerol kinase (n-C14:1) (DAGK141)
   1,2-Diacyl-sn-glycerol (ditetradec-7-enoyl, n-C14:1) + ATP → ADP + H+ + 1,2-ditetradec-7-enoyl-sn-glycerol 3-phosphate  (cytosol)
   Genes: WP_062696774.1

8. CDP-diacylglycerol synthetase (n-C14:1) (DASYN141), EC 2.7.7.41
   CTP + H+ + 1,2-ditetradec-7-enoyl-sn-glycerol 3-phosphate → CDP-1,2-ditetradec-7-enoylglycerol + Diphosphate  (cytosol)
   Genes: WP_062697594.1 or WP_062698122.1

9. Phosphatidylglycerol synthase (n-C14:1) (PGSA141)
   CDP-1,2-ditetradec-7-enoylglycerol + Glycerol 3-phosphate → CMP + H+ + Phosphatidylglycerophosphate (ditetradec-7-enoyl, n-C14:1)  (cytosol)

10. Diacylglycerol kinase (n-C16:1) (DAGK161)
   1,2-Diacyl-sn-glycerol (dihexadec-9-enoyl, n-C16:1) + ATP → ADP + H+ + 1,2-dihexadec-9-enoyl-sn-glycerol 3-phosphate  (cytosol)
   Genes: WP_062696774.1

11. CDP-diacylglycerol synthetase (n-C16:1) (DASYN161), EC 2.7.7.41
   CTP + H+ + 1,2-dihexadec-9-enoyl-sn-glycerol 3-phosphate → CDP-1,2-dihexadec-9-enoylglycerol + Diphosphate  (cytosol)
   Genes: WP_062697594.1 or WP_062698122.1 or WP_062702428.1

12. Phosphatidylglycerol synthase (n-C16:1) (PGSA161), EC 2.7.8.5
   CDP-1,2-dihexadec-9-enoylglycerol + Glycerol 3-phosphate → CMP + H+ + Phosphatidylglycerophosphate (dihexadec-9-enoyl, n-C16:1)  (cytosol)

13. Phosphatidylserine syntase (n-C16:1) (PSSA161), EC 2.7.8.8
   CDP-1,2-dihexadec-9-enoylglycerol + L-Serine → CMP + H+ + Phosphatidylserine (dihexadec-9-enoyl, n-C16:1)  (cytosol)
   Genes: WP_062702825.1

14. Phosphatidylserine decarboxylase (n-C16:1) (PSD161), EC 4.1.1.65
   H+ + Phosphatidylserine (dihexadec-9-enoyl, n-C16:1) → CO2 + Phosphatidylethanolamine (dihexadec-9enoyl, n-C16:1)  (cytosol)
   Genes: WP_062698120.1

15. Diacylglycerol kinase (n-C18:0) (DAGK180)
   1,2-Diacyl-sn-glycerol (dioctadecanoyl, n-C18:0) + ATP → ADP + H+ + 1,2-dioctadecanoyl-sn-glycerol 3-phosphate  (cytosol)
   Genes: WP_062696774.1

16. CDP-diacylglycerol synthetase (n-C18:0) (DASYN180), EC 2.7.7.41
   CTP + H+ + 1,2-dioctadecanoyl-sn-glycerol 3-phosphate → CDP-1,2-dioctadecanoylglycerol + Diphosphate  (cytosol)
   Genes: WP_062697594.1 or WP_062698122.1 or WP_062702428.1

17. Phosphatidylglycerol synthase (n-C18:0) (PGSA180), EC 2.7.8.5
   CDP-1,2-dioctadecanoylglycerol + Glycerol 3-phosphate → CMP + H+ + Phosphatidylglycerophosphate (dioctadecanoyl, n-C18:0)  (cytosol)

18. Phosphatidylserine syntase (n-C18:0) (PSSA180), EC 2.7.8.8
   CDP-1,2-dioctadecanoylglycerol + L-Serine → CMP + H+ + Phosphatidylserine (dioctadecanoyl, n-C18:0)  (cytosol)
   Genes: WP_062702825.1

19. Phosphatidylserine decarboxylase (n-C18:0) (PSD180), EC 4.1.1.65
   H+ + Phosphatidylserine (dioctadecanoyl, n-C18:0) → CO2 + Phosphatidylethanolamine (dioctadecanoyl, n-C18:0)  (cytosol)
   Genes: WP_062698120.1

20. Diacylglycerol kinase (n-C18:1) (DAGK181)
   1,2-Diacyl-sn-glycerol (dioctadec-11-enoyl, n-C18:1) + ATP → ADP + H+ + 1,2-dioctadec-11-enoyl-sn-glycerol 3-phosphate  (cytosol)
   Genes: WP_062696774.1

21. CDP-diacylglycerol synthetase (n-C18:1) (DASYN181), EC 2.7.7.41
   CTP + H+ + 1,2-dioctadec-11-enoyl-sn-glycerol 3-phosphate → CDP-1,2-dioctadec-11-enoylglycerol + Diphosphate  (cytosol)
   Genes: WP_062697594.1 or WP_062698122.1 or WP_062702428.1

22. Phosphatidylglycerol synthase (n-C18:1) (PGSA181), EC 2.7.8.5
   CDP-1,2-dioctadec-11-enoylglycerol + Glycerol 3-phosphate → CMP + H+ + Phosphatidylglycerophosphate (dioctadec-11-enoyl, n-C18:1)  (cytosol)

23. Phosphatidylserine syntase (n-C18:1) (PSSA181), EC 2.7.8.8
   CDP-1,2-dioctadec-11-enoylglycerol + L-Serine → CMP + H+ + Phosphatidylserine (dioctadec-11-enoyl, n-C18:1)  (cytosol)
   Genes: WP_062702825.1

24. Phosphatidylserine decarboxylase (n-C18:1) (PSD181), EC 4.1.1.65
   H+ + Phosphatidylserine (dioctadec-11-enoyl, n-C18:1) → CO2 + Phosphatidylethanolamine (dioctadec-11-enoyl, n-C18:1)  (cytosol)
   Genes: WP_062698120.1

25. Lysophospholipase L2 (2-acylglycerophosphoethanolamine, n-C16:0) (LPLIPAL2E160), EC 3.1.1.5
   2-Acyl-sn-glycero-3-phosphoethanolamine (n-C16:0) + H2O → Sn-Glycero-3-phosphoethanolamine + H+ + Hexadecanoate (n-C16:0)  (cytosol)
   Genes: WP_062696550.1 or WP_062696594.1 or WP_062697586.1

26. Glycerophosphodiester phosphodiesterase (Glycerophosphoethanolamine) (GPDDA2), EC 3.1.4.46
   Sn-Glycero-3-phosphoethanolamine + H2O → Ethanolamine + Glycerol 3-phosphate + H+  (cytosol)
   Genes: WP_062702662.1

27. Glycerol-3-phosphate acyltransferase (C12:0) (G3PAT120), EC 2.3.1.15
   Dodecanoyl-ACP (n-C12:0ACP) + Glycerol 3-phosphate → 1-dodecanoyl-sn-glycerol 3-phosphate + Acyl carrier protein  (cytosol)

28. 1-tetradecanoyl-sn-glycerol 3-phosphate O-acyltransferase (n-C12:0) (AGPAT120), EC 2.3.1.51
   1-dodecanoyl-sn-glycerol 3-phosphate + Dodecanoyl-ACP (n-C12:0ACP) → Acyl carrier protein + 1,2-didodecanoyl-sn-glycerol 3-phosphate  (cytosol)
   Genes: WP_082377214.1

29. Glycerol-3-phosphate acyltransferase (C14:0) (G3PAT140), EC 2.3.1.15
   Glycerol 3-phosphate + Myristoyl-ACP (n-C14:0ACP) → 1-tetradecanoyl-sn-glycerol 3-phosphate + Acyl carrier protein  (cytosol)

30. 1-tetradecanoyl-sn-glycerol 3-phosphate O-acyltransferase (n-C14:0) (AGPAT140), EC 2.3.1.51
   1-tetradecanoyl-sn-glycerol 3-phosphate + Myristoyl-ACP (n-C14:0ACP) → Acyl carrier protein + 1,2-ditetradecanoyl-sn-glycerol 3-phosphate  (cytosol)
   Genes: WP_082377214.1

31. Glycerol-3-phosphate acyltransferase (C14:1) (G3PAT141), EC 2.3.1.15
   Glycerol 3-phosphate + Cis-tetradec-7-enoyl-[acyl-carrier protein] (n-C14:1) → 1-tetradec-7-enoyl-sn-glycerol 3-phosphate + Acyl carrier protein  (cytosol)

32. 1-tetradec-7-enoyl-sn-glycerol 3-phosphate O-acyltransferase (n-C14:1) (AGPAT141), EC 2.3.1.51
   1-tetradec-7-enoyl-sn-glycerol 3-phosphate + Cis-tetradec-7-enoyl-[acyl-carrier protein] (n-C14:1) → Acyl carrier protein + 1,2-ditetradec-7-enoyl-sn-glycerol 3-phosphate  (cytosol)
   Genes: WP_082377214.1

33. Glycerol-3-phosphate acyltransferase (C16:0) (G3PAT160), EC 2.3.1.15
   Glycerol 3-phosphate + Palmitoyl-ACP (n-C16:0ACP) → 1-hexadecanoyl-sn-glycerol 3-phosphate + Acyl carrier protein  (cytosol)

34. 1-hexadecanoyl-sn-glycerol 3-phosphate O-acyltransferase (n-C16:0) (AGPAT160), EC 2.3.1.51
   1-hexadecanoyl-sn-glycerol 3-phosphate + Palmitoyl-ACP (n-C16:0ACP) → Acyl carrier protein + 1,2-dihexadecanoyl-sn-glycerol 3-phosphate  (cytosol)
   Genes: WP_082377214.1

35. CDP-diacylglycerol synthetase (n-C16:0) (DASYN160), EC 2.7.7.41
   CTP + H+ + 1,2-dihexadecanoyl-sn-glycerol 3-phosphate → CDP-1,2-dihexadecanoylglycerol + Diphosphate  (cytosol)
   Genes: WP_062697594.1 or WP_062698122.1 or WP_062702428.1

36. Phosphatidylglycerol synthase (n-C16:0) (PGSA160), EC 2.7.8.5
   CDP-1,2-dihexadecanoylglycerol + Glycerol 3-phosphate → CMP + H+ + Phosphatidylglycerophosphate (dihexadecanoyl, n-C16:0)  (cytosol)

37. Phosphatidylserine syntase (n-C16:0) (PSSA160), EC 2.7.8.8
   CDP-1,2-dihexadecanoylglycerol + L-Serine → CMP + H+ + Phosphatidylserine (dihexadecanoyl, n-C16:0)  (cytosol)
   Genes: WP_062702825.1

38. Phosphatidylserine decarboxylase (n-C16:0) (PSD160), EC 4.1.1.65
   H+ + Phosphatidylserine (dihexadecanoyl, n-C16:0) → CO2 + Phosphatidylethanolamine (dihexadecanoyl, n-C16:0)  (cytosol)
   Genes: WP_062698120.1

39. Phosphatidate phosphatase (n-C16:0) (PAPA160), EC 3.1.3.4
   H2O + 1,2-dihexadecanoyl-sn-glycerol 3-phosphate → 1,2-Diacyl-sn-glycerol (dihexadecanoyl, n-C16:0) + Phosphate  (cytosol)
   Genes: WP_062702572.1

40. Diacylglycerol kinase (n-C16:0) (DAGK160), EC 2.7.1.107
   1,2-Diacyl-sn-glycerol (dihexadecanoyl, n-C16:0) + ATP → ADP + H+ + 1,2-dihexadecanoyl-sn-glycerol 3-phosphate  (cytosol)
   Genes: WP_062696774.1

41. Glycerol-3-phosphate acyltransferase (C16:1) (G3PAT161), EC 2.3.1.15
   Glycerol 3-phosphate + Cis-hexadec-9-enoyl-[acyl-carrier protein] (n-C16:1) → 1-hexadec-9-enoyl-sn-glycerol 3-phosphate + Acyl carrier protein  (cytosol)

42. 1-hexadec-7-enoyl-sn-glycerol 3-phosphate O-acyltransferase (n-C16:1) (AGPAT161), EC 2.3.1.51
   1-hexadec-9-enoyl-sn-glycerol 3-phosphate + Cis-hexadec-9-enoyl-[acyl-carrier protein] (n-C16:1) → Acyl carrier protein + 1,2-dihexadec-9-enoyl-sn-glycerol 3-phosphate  (cytosol)
   Genes: WP_082377214.1

43. Glycerol-3-phosphate acyltransferase (C18:0) (G3PAT180), EC 2.3.1.15
   Glycerol 3-phosphate + Octadecanoyl-ACP (n-C18:0ACP) → 1-octadecanoyl-sn-glycerol 3-phosphate + Acyl carrier protein  (cytosol)

44. 1-octadecanoyl-sn-glycerol 3-phosphate O-acyltransferase (n-C18:0) (AGPAT180), EC 2.3.1.51
   1-octadecanoyl-sn-glycerol 3-phosphate + Octadecanoyl-ACP (n-C18:0ACP) → Acyl carrier protein + 1,2-dioctadecanoyl-sn-glycerol 3-phosphate  (cytosol)
   Genes: WP_082377214.1

45. Glycerol-3-phosphate acyltransferase (C18:1) (G3PAT181), EC 2.3.1.15
   Glycerol 3-phosphate + Cis-octadec-11-enoyl-[acyl-carrier protein] (n-C18:1) → 1-octadec-11-enoyl-sn-glycerol 3-phosphate + Acyl carrier protein  (cytosol)

46. 1-octadec-7-enoyl-sn-glycerol 3-phosphate O-acyltransferase (n-C18:1) (AGPAT181), EC 2.3.1.51
   1-octadec-11-enoyl-sn-glycerol 3-phosphate + Cis-octadec-11-enoyl-[acyl-carrier protein] (n-C18:1) → Acyl carrier protein + 1,2-dioctadec-11-enoyl-sn-glycerol 3-phosphate  (cytosol)
   Genes: WP_082377214.1

47. Glycerol-3-phosphate dehydrogenase (NAD) (G3PD1), EC 1.1.1.94
   Glycerol 3-phosphate + Nicotinamide adenine dinucleotide ⇌ Dihydroxyacetone phosphate + H+ + Nicotinamide adenine dinucleotide - reduced  (cytosol)
   Genes: WP_062701342.1

48. 2-acyl-glycerophospho-glycerol acyltransferase (n-C16:0) (2AGPGAT160)
   2-Acyl-sn-glycero-3-phosphoglycerol (n-C16:0) + ATP + Hexadecanoate (n-C16:0) → AMP + Phosphatidylglycerol (dihexadecanoyl, n-C16:0) + Diphosphate  (cytosol)
   Genes: WP_062698530.1

49. Lysophospholipase L2 (2-acylglycerophosphoethanolamine, n-C18:0) (LPLIPAL2E180), EC 3.1.1.5
   2-Acyl-sn-glycero-3-phosphoethanolamine (n-C18:0) + H2O → Sn-Glycero-3-phosphoethanolamine + H+ + Octadecanoate (n-C18:0)  (cytosol)
   Genes: WP_062696550.1 or WP_062696594.1 or WP_062697586.1

50. 2-acyl-glycerophospho-glycerol acyltransferase (n-C18:0) (2AGPGAT180)
   2-Acyl-sn-glycero-3-phosphoglycerol (n-C18:0) + ATP + Octadecanoate (n-C18:0) → AMP + Phosphatidylglycerol (dioctadecanoyl, n-C18:0) + Diphosphate  (cytosol)
   Genes: WP_062698530.1

51. Lysophospholipase L2 (2-acylglycerophosphoglycerol, n-C12:0) (LPLIPAL2G120)
   2-Acyl-sn-glycero-3-phosphoglycerol (n-C12:0) + H2O → Dodecanoate (n-C12:0) + Glycerophosphoglycerol + H+  (cytosol)
   Genes: WP_062696550.1 or WP_062697586.1

52. 2-acyl-glycerophospho-ethanolamine acyltransferase (n-C12:0) (2AGPEAT120)
   2-Acyl-sn-glycero-3-phosphoethanolamine (n-C12:0) + ATP + Dodecanoate (n-C12:0) → AMP + Phosphatidylethanolamine (didodecanoyl, n-C12:0) + Diphosphate  (cytosol)
   Genes: WP_062698530.1

53. 2-acyl-glycerophospho-glycerol acyltransferase (n-C12:0) (2AGPGAT120)
   2-Acyl-sn-glycero-3-phosphoglycerol (n-C12:0) + ATP + Dodecanoate (n-C12:0) → AMP + Phosphatidylglycerol (didodecanoyl, n-C12:0) + Diphosphate  (cytosol)
   Genes: WP_062698530.1

54. Glycerophosphodiester phosphodiesterase (Glycerophosphoglycerol) (GPDDA4), EC 3.1.4.46
   Glycerophosphoglycerol + H2O → Glycerol + Glycerol 3-phosphate + H+  (cytosol)
   Genes: WP_062702662.1

55. Lysophospholipase L2 (2-acylglycerophosphoglycerol, n-C14:0) (LPLIPAL2G140)
   2-Acyl-sn-glycero-3-phosphoglycerol (n-C14:0) + H2O → Glycerophosphoglycerol + H+ + Tetradecanoate (n-C14:0)  (cytosol)
   Genes: WP_062696550.1 or WP_062697586.1

56. 2-acyl-glycerophospho-ethanolamine acyltransferase (n-C14:0) (2AGPEAT140)
   2-Acyl-sn-glycero-3-phosphoethanolamine (n-C14:0) + ATP + Tetradecanoate (n-C14:0) → AMP + Phosphatidylethanolamine (ditetradecanoyl, n-C14:0) + Diphosphate  (cytosol)
   Genes: WP_062698530.1

57. 2-acyl-glycerophospho-glycerol acyltransferase (n-C14:0) (2AGPGAT140)
   2-Acyl-sn-glycero-3-phosphoglycerol (n-C14:0) + ATP + Tetradecanoate (n-C14:0) → AMP + Phosphatidylglycerol (ditetradecanoyl, n-C14:0) + Diphosphate  (cytosol)
   Genes: WP_062698530.1

58. Lysophospholipase L2 (2-acylglycerophosphoglycerol, n-C14:1) (LPLIPAL2G141)
   2-Acyl-sn-glycero-3-phosphoglycerol (n-C14:1) + H2O → Glycerophosphoglycerol + H+ + Tetradecenoate (n-C14:1)  (cytosol)
   Genes: WP_062696550.1 or WP_062697586.1

59. 2-acyl-glycerophospho-ethanolamine acyltransferase (n-C14:1) (2AGPEAT141)
   2-Acyl-sn-glycero-3-phosphoethanolamine (n-C14:1) + ATP + Tetradecenoate (n-C14:1) → AMP + Phosphatidylethanolamine (ditetradec-7-enoyl, n-C14:1) + Diphosphate  (cytosol)
   Genes: WP_062698530.1

60. 2-acyl-glycerophospho-glycerol acyltransferase (n-C14:1) (2AGPGAT141)
   2-Acyl-sn-glycero-3-phosphoglycerol (n-C14:1) + ATP + Tetradecenoate (n-C14:1) → AMP + Phosphatidylglycerol (ditetradec-7-enoyl, n-C14:1) + Diphosphate  (cytosol)
   Genes: WP_062698530.1

61. Lysophospholipase L2 (2-acylglycerophosphoglycerol, n-C16:0) (LPLIPAL2G160)
   2-Acyl-sn-glycero-3-phosphoglycerol (n-C16:0) + H2O → Glycerophosphoglycerol + H+ + Hexadecanoate (n-C16:0)  (cytosol)
   Genes: WP_062696550.1 or WP_062697586.1

62. Lysophospholipase L2 (2-acylglycerophosphoglycerol, n-C16:1) (LPLIPAL2G161)
   2-Acyl-sn-glycero-3-phosphoglycerol (n-C16:1) + H2O → Glycerophosphoglycerol + H+ + Hexadecenoate (n-C16:1)  (cytosol)
   Genes: WP_062696550.1 or WP_062697586.1

63. 2-acyl-glycerophospho-glycerol acyltransferase (n-C16:1) (2AGPGAT161)
   2-Acyl-sn-glycero-3-phosphoglycerol (n-C16:1) + ATP + Hexadecenoate (n-C16:1) → AMP + Phosphatidylglycerol (dihexadec-9-enoyl, n-C16:1) + Diphosphate  (cytosol)
   Genes: WP_062698530.1

64. Lysophospholipase L2 (2-acylglycerophosphoglycerol, n-C18:0) (LPLIPAL2G180)
   2-Acyl-sn-glycero-3-phosphoglycerol (n-C18:0) + H2O → Glycerophosphoglycerol + H+ + Octadecanoate (n-C18:0)  (cytosol)
   Genes: WP_062696550.1 or WP_062697586.1

65. Lysophospholipase L2 (2-acylglycerophosphoglycerol, n-C18:1) (LPLIPAL2G181)
   2-Acyl-sn-glycero-3-phosphoglycerol (n-C18:1) + H2O → Glycerophosphoglycerol + H+ + Octadecenoate (n-C18:1)  (cytosol)
   Genes: WP_062696550.1 or WP_062697586.1

66. 2-acyl-glycerophospho-glycerol acyltransferase (n-C18:1) (2AGPGAT181)
   2-Acyl-sn-glycero-3-phosphoglycerol (n-C18:1) + ATP + Octadecenoate (n-C18:1) → AMP + Phosphatidylglycerol (dioctadec-11-enoyl, n-C18:1) + Diphosphate  (cytosol)
   Genes: WP_062698530.1

67. Phosphatidate phosphatase (periplasmic, n-C12:0) (PAPA120pp)
   H2O + 1,2-didodecanoyl-sn-glycerol 3-phosphate → 1,2-Diacyl-sn-glycerol (didodecanoyl, n-C12:0) + Phosphate  (periplasm)

68. Phosphatidate phosphatase (periplasmic, n-C14:0) (PAPA140pp)
   H2O + 1,2-ditetradecanoyl-sn-glycerol 3-phosphate → 1,2-Diacyl-sn-glycerol (ditetradecanoyl, n-C14:0) + Phosphate  (periplasm)

69. Phosphatidate phosphatase (periplasmic, n-C14:1) (PAPA141pp)
   H2O + 1,2-ditetradec-7-enoyl-sn-glycerol 3-phosphate → 1,2-Diacyl-sn-glycerol (ditetradec-7-enoyl, n-C14:1) + Phosphate  (periplasm)

70. Phosphatidate phosphatase (periplasmic, n-C16:0) (PAPA160pp), EC 3.1.3.4
   H2O + 1,2-dihexadecanoyl-sn-glycerol 3-phosphate → 1,2-Diacyl-sn-glycerol (dihexadecanoyl, n-C16:0) + Phosphate  (periplasm)

71. Phosphatidate phosphatase (periplasmic, n-C16:1) (PAPA161pp)
   H2O + 1,2-dihexadec-9-enoyl-sn-glycerol 3-phosphate → 1,2-Diacyl-sn-glycerol (dihexadec-9-enoyl, n-C16:1) + Phosphate  (periplasm)

72. Phosphatidate phosphatase (periplasmic, n-C18:0) (PAPA180pp)
   H2O + 1,2-dioctadecanoyl-sn-glycerol 3-phosphate → 1,2-Diacyl-sn-glycerol (dioctadecanoyl, n-C18:0) + Phosphate  (periplasm)

73. Phosphatidate phosphatase (periplasmic, n-C18:1) (PAPA181pp)
   H2O + 1,2-dioctadec-11-enoyl-sn-glycerol 3-phosphate → 1,2-Diacyl-sn-glycerol (dioctadec-11-enoyl, n-C18:1) + Phosphate  (periplasm)

74. Phosphatidylglycerol phosphate phosphatase (periplasm, n-C14:0) (PGPP120pp), EC 3.1.3.27
   H2O + Phosphatidylglycerophosphate (didodecanoyl, n-C12:0) → Phosphatidylglycerol (didodecanoyl, n-C12:0) + Phosphate  (periplasm)

75. Phospholipase A1 (phosphatidylglycerol, n-C12:0) (periplasm) (PLIPA1G120pp)
   H2O + Phosphatidylglycerol (didodecanoyl, n-C12:0) → 2-Acyl-sn-glycero-3-phosphoglycerol (n-C12:0) + Dodecanoate (n-C12:0) + H+  (periplasm)

76. Phosphatidylglycerol phosphate phosphatase (periplasm, n-C14:0) (PGPP140pp)
   H2O + Phosphatidylglycerophosphate (ditetradecanoyl, n-C14:0) → Phosphatidylglycerol (ditetradecanoyl, n-C14:0) + Phosphate  (periplasm)

77. Phospholipase A1 (phosphatidylglycerol, n-C14:0) (periplasm) (PLIPA1G140pp)
   H2O + Phosphatidylglycerol (ditetradecanoyl, n-C14:0) → 2-Acyl-sn-glycero-3-phosphoglycerol (n-C14:0) + H+ + Tetradecanoate (n-C14:0)  (periplasm)

78. Phosphatidylglycerol phosphate phosphatase (periplasm, n-C14:1) (PGPP141pp)
   H2O + Phosphatidylglycerophosphate (ditetradec-7-enoyl, n-C14:1) → Phosphatidylglycerol (ditetradec-7-enoyl, n-C14:1) + Phosphate  (periplasm)

79. Phospholipase A1 (phosphatidylglycerol, n-C14:1) (periplasm) (PLIPA1G141pp)
   H2O + Phosphatidylglycerol (ditetradec-7-enoyl, n-C14:1) → 2-Acyl-sn-glycero-3-phosphoglycerol (n-C14:1) + H+ + Tetradecenoate (n-C14:1)  (periplasm)

80. Phosphatidylglycerol phosphate phosphatase (periplasm, n-C16:0) (PGPP160pp), EC 3.1.3.27
   H2O + Phosphatidylglycerophosphate (dihexadecanoyl, n-C16:0) → Phosphatidylglycerol (dihexadecanoyl, n-C16:0) + Phosphate  (periplasm)

81. Phospholipase A1 (phosphatidylglycerol, n-C16:0) (periplasm) (PLIPA1G160pp)
   H2O + Phosphatidylglycerol (dihexadecanoyl, n-C16:0) → 2-Acyl-sn-glycero-3-phosphoglycerol (n-C16:0) + H+ + Hexadecanoate (n-C16:0)  (periplasm)

82. Phosphatidylglycerol phosphate phosphatase (periplasm, n-C16:1) (PGPP161pp), EC 3.1.3.27
   H2O + Phosphatidylglycerophosphate (dihexadec-9-enoyl, n-C16:1) → Phosphatidylglycerol (dihexadec-9-enoyl, n-C16:1) + Phosphate  (periplasm)

83. Phospholipase A1 (phosphatidylglycerol, n-C16:1) (periplasm) (PLIPA1G161pp)
   H2O + Phosphatidylglycerol (dihexadec-9-enoyl, n-C16:1) → 2-Acyl-sn-glycero-3-phosphoglycerol (n-C16:1) + H+ + Hexadecenoate (n-C16:1)  (periplasm)

84. Phosphatidylglycerol phosphate phosphatase (periplasm, n-C18:0) (PGPP180pp), EC 3.1.3.27
   H2O + Phosphatidylglycerophosphate (dioctadecanoyl, n-C18:0) → Phosphatidylglycerol (dioctadecanoyl, n-C18:0) + Phosphate  (periplasm)

85. Phospholipase A1 (phosphatidylglycerol, n-C18:0) (periplasm) (PLIPA1G180pp)
   H2O + Phosphatidylglycerol (dioctadecanoyl, n-C18:0) → 2-Acyl-sn-glycero-3-phosphoglycerol (n-C18:0) + H+ + Octadecanoate (n-C18:0)  (periplasm)

86. Phosphatidylglycerol phosphate phosphatase (periplasm, n-C18:1) (PGPP181pp), EC 3.1.3.27
   H2O + Phosphatidylglycerophosphate (dioctadec-11-enoyl, n-C18:1) → Phosphatidylglycerol (dioctadec-11-enoyl, n-C18:1) + Phosphate  (periplasm)

87. Phospholipase A1 (phosphatidylglycerol, n-C18:1) (periplasm) (PLIPA1G181pp)
   H2O + Phosphatidylglycerol (dioctadec-11-enoyl, n-C18:1) → 2-Acyl-sn-glycero-3-phosphoglycerol (n-C18:1) + H+ + Octadecenoate (n-C18:1)  (periplasm)

88. Phospholipase A1 (phosphatidylethanolamine, n-C12:0) (periplasm) (PLIPA1E120pp)
   H2O + Phosphatidylethanolamine (didodecanoyl, n-C12:0) → 2-Acyl-sn-glycero-3-phosphoethanolamine (n-C12:0) + Dodecanoate (n-C12:0) + H+  (periplasm)

89. Phospholipase A1 (phosphatidylethanolamine, n-C14:0) (periplasm) (PLIPA1E140pp)
   H2O + Phosphatidylethanolamine (ditetradecanoyl, n-C14:0) → 2-Acyl-sn-glycero-3-phosphoethanolamine (n-C14:0) + H+ + Tetradecanoate (n-C14:0)  (periplasm)

90. Phospholipase A1 (phosphatidylethanolamine, n-C14:1) (periplasm) (PLIPA1E141pp)
   H2O + Phosphatidylethanolamine (ditetradec-7-enoyl, n-C14:1) → 2-Acyl-sn-glycero-3-phosphoethanolamine (n-C14:1) + H+ + Tetradecenoate (n-C14:1)  (periplasm)

91. Phospholipase A1 (phosphatidylethanolamine, n-C16:0) (periplasm) (PLIPA1E160pp), EC 3.1.1.32
   H2O + Phosphatidylethanolamine (dihexadecanoyl, n-C16:0) → 2-Acyl-sn-glycero-3-phosphoethanolamine (n-C16:0) + H+ + Hexadecanoate (n-C16:0)  (periplasm)

92. Phospholipase A1 (phosphatidylethanolamine, n-C18:0) (periplasm) (PLIPA1E180pp), EC 3.1.1.32
   H2O + Phosphatidylethanolamine (dioctadecanoyl, n-C18:0) → 2-Acyl-sn-glycero-3-phosphoethanolamine (n-C18:0) + H+ + Octadecanoate (n-C18:0)  (periplasm)

Genes: WP_062698530.1, WP_082377214.1, WP_062696774.1, WP_062697594.1, WP_062698122.1, WP_062702428.1, WP_062701342.1, WP_062702662.1, WP_062696550.1, WP_062696594.1, WP_062697586.1, WP_062702572.1, WP_062698120.1, WP_062702825.1